Formaldehyde assimilation via RuMP pathway in Arthrobacter agilis

Class: One-carbon metabolism. Proteins placed by automatic annotation (unreviewed entries).

Sub-pathway: D-fructose 6-phosphate from D-ribulose 5-phosphate and formaldehyde
Step 1 of 2: 3-hexulose-6-phosphate synthase (EC 4.1.2.43). Genes: hxlA (CVO76_14130, A0A2L0UHC3)
  D-ribulose 5-phosphate + formaldehyde = D-arabino-hex-3-ulose 6-phosphate [RHEA:25201]
